Pathway: Nucleotide excision repair - Bacteroides xylanisolvens
KEGG pathway bxy03420
Organism: Bacteroides xylanisolvens (Prokaryotes > Bacteria > Bacteroidota > Bacteroides)
Genes are placed on KEGG's reference pathway by orthology. The organism may not use every step.
Class: Genetic Information Processing > Replication and repair

Genes
- BXY_04740: DNA ligase, NAD-dependent [K01972; EC 6.5.1.2]
- BXY_23900: DNA polymerase I [K02335; EC 2.7.7.7]
- BXY_17650: Superfamily I DNA and RNA helicases [K03657; EC 5.6.2.4]
- BXY_33880: Superfamily I DNA and RNA helicases [K03657; EC 5.6.2.4]
- BXY_01330: excinuclease ABC subunit B [K03702]
- BXY_23980: excinuclease ABC subunit C [K03703]
